EMBL GEMs Mycoplasma cricetuli ATCC 35279: Reactions with no subsystem
Organism: Mycoplasma cricetuli ATCC 35279
5 reactions and 2 genes.

1. Hydroxymethylglutaryl CoA synthase (ir) (HMGCOASi), EC 2.3.3.10
   Acetoacetyl-CoA + Acetyl-CoA + H2O -> Coenzyme A + H+ + Hydroxymethylglutaryl CoA  (cytosol)

2. Hydroxymethylglutaryl CoA reductase (ir) (HMGCOARi), EC 1.1.1.34
   2 H+ + 2 Nicotinamide adenine dinucleotide phosphate - reduced + Hydroxymethylglutaryl CoA -> Coenzyme A + 2 Nicotinamide adenine dinucleotide phosphate + R Mevalonate  (cytosol)

3. Nicotinate phosphoribosyltransferase (NCTPPRT)
   Nicotinate D-ribonucleotide + Diphosphate <-> H+ + Nicotinate + 5-Phospho-alpha-D-ribose 1-diphosphate  (cytosol)
   Genes: WP_025755482.1

4. Phosphoglycerate mutase (PGM_1), EC 5.4.2.12
   3-Phospho-D-glycerate <-> D-Glycerate 2-phosphate  (cytosol)
   Genes: WP_025755144.1

5. Biomass reaction (Growth)
   0.000215957 10-Formyltetrahydrofolate + 0.497466 L-Alanine + 0.000215957 S-Adenosyl-L-methionine + 0.286451 L-Arginine + 0.233442 L-Asparagine + 0.233442 L-Aspartate + 52.4155 ATP + 0.00504062 Calcium + 0.00504062 Chloride + 0.000557809 Coenzyme A + 9.68419e-05 Co2+ + 0.129292 CTP + 0.000686609 Cu2+ + 0.0886878 L-Cysteine + 0.0253397 DATP + 0.0261638 DCTP + 0.0261638 DGTP + 0.0253397 DTTP + 0.000215957 Flavin adenine dinucleotide oxidized + 0.00650293 Fe2+ + 0.00756142 Fe3+ + 0.254849 L-Glutamine + 0.254849 L-Glutamate + 0.59329 Glycine + 0.208303 GTP + 47.0666 H2O + 0.0917461 L-Histidine + 0.281354 L-Isoleucine + 0.189029 Potassium + 0.436303 L-Leucine + 0.332324 L-Lysine + 0.148832 L-Methionine + 0.00840103 Magnesium + 0.000215957 5,10-Methylenetetrahydrofolate + 0.000669178 Mn2+ + 9.68419e-05 Menaquinol 8 + 0.00177318 Nicotinamide adenine dinucleotide + 0.000432883 Nicotinamide adenine dinucleotide phosphate + 0.179414 L-Phenylalanine + 0.214074 L-Proline + 0.000215957 Pyridoxal 5'-phosphate + 0.000215957 Riboflavin + 0.208977 L-Serine + 0.004201 Sulfate + 0.000215957 5,6,7,8-Tetrahydrofolate + 0.000215957 Thiamine diphosphate + 0.245675 L-Threonine + 0.0550478 L-Tryptophan + 0.133541 L-Tyrosine + 0.0968419 Undecaprenyl-diphospho-N-acetylmuramoyl-(N-acetylglucosamine)-L-ala-D-glu-meso-2,6-diaminopimeloyl-D-ala-D-ala + 0.139553 UTP + 0.409798 L-Valine + 0.000330231 Zinc -> 52.2462 ADP + 52.2462 H+ + 52.242 Phosphate + 0.749462 Diphosphate  (cytosol)